Organism: Penicillium steckii. Proteins placed by automatic annotation (unreviewed entries).

Sub-pathway: L-histidine from 5-phospho-alpha-D-ribose 1-diphosphate
Step 1 of 9: ATP phosphoribosyltransferase (EC 2.4.2.17). Genes: PENSTE_c001G06509 (A0A1V6TYN0)
  1-(5-phospho-beta-D-ribosyl)-ATP + diphosphate = 5-phospho-alpha-D-ribose 1-diphosphate + ATP [RHEA:18473]
Step 3 of 9: phosphoribosyl-AMP cyclohydrolase (EC 3.5.4.19); phosphoribosyl-ATP diphosphatase (EC 3.6.1.31); histidinol dehydrogenase (EC 1.1.1.23). Genes: PENSTE_c007G00017 (A0A1V6TFI0)
  1-(5-phospho-beta-D-ribosyl)-5'-AMP + H2O = 1-(5-phospho-beta-D-ribosyl)-5-[(5-phospho-beta-D-ribosylamino)methylideneamino]imidazole-4-carboxamide [RHEA:20049]
  1-(5-phospho-beta-D-ribosyl)-ATP + H2O = 1-(5-phospho-beta-D-ribosyl)-5'-AMP + diphosphate + H(+) [RHEA:22828]
  L-histidinol + 2 NAD(+) + H2O = L-histidine + 2 NADH + 3 H(+) [RHEA:20641]
Step 4 of 9: 1-(5-phosphoribosyl)-5-[(5-phosphoribosylamino)methylideneamino]imidazole-4-carboxamide isomerase (EC 5.3.1.16). Genes: PENSTE_c009G08277 (A0A1V6TAF2)
  1-(5-phospho-beta-D-ribosyl)-5-[(5-phospho-beta-D-ribosylamino)methylideneamino]imidazole-4-carboxamide = 5-[(5-phospho-1-deoxy-D-ribulos-1-ylimino)methylamino]-1-(5-phospho-beta-D-ribosyl)imidazole-4-carboxamide [RHEA:15469]
Step 5 of 9: imidazole glycerol-phosphate synthase (EC 4.3.2.10); glutaminase (EC 3.5.1.2). Genes: PENSTE_c013G07183 (A0A1V6T3P5)
  5-[(5-phospho-1-deoxy-D-ribulos-1-ylimino)methylamino]-1-(5-phospho-beta-D-ribosyl)imidazole-4-carboxamide + L-glutamine = D-erythro-1-(imidazol-4-yl)glycerol 3-phosphate + 5-amino-1-(5-phospho-beta-D-ribosyl)imidazole-4-carboxamide + L-glutamate + H(+) [RHEA:24793]
  L-glutamine + H2O = L-glutamate + NH4(+) [RHEA:15889]
Step 6 of 9: imidazoleglycerol-phosphate dehydratase (EC 4.2.1.19). Genes: PENSTE_c012G04617 (A0A1V6T5U7)
  D-erythro-1-(imidazol-4-yl)glycerol 3-phosphate = 3-(imidazol-4-yl)-2-oxopropyl phosphate + H2O [RHEA:11040]
Step 8 of 9: histidinol-phosphatase (EC 3.1.3.15). Genes: PENSTE_c023G01381 (A0A1V6SSB6)
  L-histidinol phosphate + H2O = L-histidinol + phosphate [RHEA:14465]

Pathway: L-histidine biosynthesis (amino-acid biosynthesis) in Penicillium steckii.
